L-methionine biosynthesis via de novo pathway in Porphyromonas gingivalis W83

Class: Amino-acid biosynthesis. Proteins placed by automatic annotation (unreviewed entries).

Sub-pathway: L-homoserine from L-aspartate
Step 1 of 3: aspartate kinase (EC 2.7.2.4). Genes: lysC (PG_2189, Q7MT13)
  L-aspartate + ATP = 4-phospho-L-aspartate + ADP [RHEA:23776]
Step 2 of 3: aspartate-semialdehyde dehydrogenase (EC 1.2.1.11). Genes: asd (PG_0571, Q7MWN2)
  L-aspartate 4-semialdehyde + phosphate + NADP(+) = 4-phospho-L-aspartate + NADPH + H(+) [RHEA:24284]
